Organism: Triticum aestivum
Source: MapMan bin assignment (PLAZA 5.0)

Genes assigned to this bin (3):
- LOC123136516 (porphobilinogen deaminase, chloroplastic)
- LOC123144012 (porphobilinogen deaminase, chloroplastic)
- LOC543063 (porphobilinogen deaminase, chloroplastic)

MapMan bin: Coenzyme metabolism > tetrapyrrol biosynthesis > uroporphyrinogen III formation > porphobilinogen deaminase
Identifier: 7.12.2.2
Parent bin: Coenzyme metabolism > tetrapyrrol biosynthesis > uroporphyrinogen III formation
